One subsystem of KBase model GCF_000762265.1, a genome-scale metabolic model of Methanobacterium formicicum: 6 reactions and 5 genes.
The model file names no subsystems; reactions are grouped by the subsystem or pathway that their identifiers have in BiGG, VMH, KEGG or MetaCyc, so a group may be only a fragment of its pathway.

reaction | equation | compartment | EC | gene rule | PMID
dTTP:alpha-D-glucose-1-phosphate thymidylyltransferase | Glucose-1-phosphate + TTP <=> PPi + dTDPglucose | cytosol | 2.7.7.24 | rfbA | -
dTDPglucose 4,6-hydro-lyase | dTDPglucose => H2O + dTDP-4-oxo-6-deoxy-D-glucose | cytosol | 4.2.1.46 | rfbB | -
dTDP-4-dehydro-6-deoxy-D-glucose 3,5-epimerase | dTDP-4-oxo-6-deoxy-D-glucose <=> dTDP-4-oxo-L-rhamnose | cytosol | 5.1.3.13 | BRM9_RS09910 | -
dTDP-6-deoxy-L-mannose:NADP+ 4-oxidoreductase | NADP + dTDP-rhamnose <=> NADPH + H+ + dTDP-4-oxo-L-rhamnose | cytosol | 1.1.1.133 | rfbD | -
1D-myo-Inositol 3-phosphate phosphohydrolase | H2O + Inositol 3-phosphate => Phosphate + L-Inositol | cytosol | 3.1.3.25 | BRM9_RS09620 | -
myo-Inositol:NAD+ 2-oxidoreductase | NAD + L-Inositol => NADH + H+ + 2-Inosose | cytosol | 1.1.1.18 | - | -

Subsystem: Streptomycin biosynthesis